Tyrosine metabolism in unclassified Bacteroidales (metagenomic species pangenome msp_1488)
Subsystem of Gut microbiome atlas model msp_1488, a genome-scale metabolic model of unclassified Bacteroidales (metagenomic species pangenome msp_1488). It holds 3 reactions.
The model file names no subsystems; reactions are grouped by the subsystem or pathway that their identifiers have in BiGG, VMH, KEGG or MetaCyc, so a group may be only a fragment of its pathway.

- ATP + CoA + H+ + 4-Hydroxyphenylacetate => PPi + AMP + 4-Hydroxyphenylacetyl-CoA in the cytosol. 4-Hydroxyphenylacetate:CoA ligase (AMP-forming) (EC 6.2.1.30, 6.2.1.-), no gene assigned.
- H2O + NAD + 5-Carboxymethyl-2-hydroxymuconic semialdehyde => NADH + 2 H+ + 5-Carboxymethyl-2-hydroxymuconate in the cytosol. 5-carboxymethyl-2-hydroxymuconic-semialdehyde:NAD+ oxidoreductase (EC 1.2.1.45, 1.2.1.60), no gene assigned.
- H2O + NADP + 5-Carboxymethyl-2-hydroxymuconic semialdehyde => NADPH + 2 H+ + 5-Carboxymethyl-2-hydroxymuconate in the cytosol. 5-Carboxymethyl-2-hydroxymuconic-semialdehyde:NADP+ oxidoreductase (EC 1.2.1.45), no gene assigned.